A KEGG organism pathway
Organism: Mycolicibacterium frederiksbergense (Prokaryotes > Bacteria > Actinomycetota > Mycolicibacterium)
Derived from the reference map by orthology, which does not show that the pathway is active here.
Only part of this genome's gene assignments is listed here.

Reactions:
- 4-Isopropylbenzaldehyde => p-Cumate. 4-Isopropylbenzaldehyde + NAD+ + H2O <=> p-Cumate + NADH + H+ (R05235, EC 1.2.1.29). Catalysed by p-cumic aldehyde dehydrogenase: EXE63_12675.
- 2-Hydroxy-2,4-pentadienoate => 4-Hydroxy-2-oxopentanoate. 2-Hydroxy-2,4-pentadienoate + H2O <=> 4-Hydroxy-2-oxopentanoate (R02601, EC 4.2.1.80). Catalysed by 2-keto-4-pentenoate hydratase: EXE63_01900, EXE63_18990.
- 4-Hydroxy-2-oxopentanoate => Pyruvate + Acetaldehyde. Acetaldehyde + Pyruvate <=> 4-Hydroxy-2-oxopentanoate (R00750, EC 4.1.3.39). Catalysed by 4-hydroxy 2-oxovalerate aldolase: dmpG (EXE63_19000), dmpG (EXE63_21975).
- Acetaldehyde <=> Acetyl-CoA. Acetaldehyde + CoA + NAD+ <=> Acetyl-CoA + NADH + H+ (R00228, EC 1.2.1.10). Catalysed by acetaldehyde dehydrogenase: EXE63_18995.

Name of this pathway: Xylene degradation - Mycolicibacterium frederiksbergense
KEGG pathway mfre00622
Class: Metabolism > Xenobiotics biodegradation and metabolism
